Ribosome 50S subunit in Desulfomicrobium baculatum DSM 4028

Genome GCF_000023225.1 (Thermodesulfobacteriota); 33 of 33 orthologous groups present.

- RplA, Ribosomal protein L1 (COG0081): DBAC_RS13910 (WP_015774949.1, 234 aa)
- RplB, Ribosomal protein L2 (COG0090): DBAC_RS13845 (WP_015774936.1, 276 aa)
- RplC, Ribosomal protein L3 (COG0087): DBAC_RS13860 (WP_015774939.1, 210 aa)
- RplD, Ribosomal protein L4 (COG0088): DBAC_RS13855 (WP_015774938.1, 206 aa)
- RplE, Ribosomal protein L5 (COG0094): DBAC_RS13800 (WP_015774927.1, 179 aa)
- RplF, Ribosomal protein L6P/L9E (COG0097): DBAC_RS13790 (WP_015774924.1, 179 aa)
- RplI, Ribosomal protein L9 (COG0359): DBAC_RS09160 (WP_015774010.1, 168 aa)
- RplJ, Ribosomal protein L10 (COG0244): DBAC_RS13905 (WP_015774948.1, 172 aa)
- RplK, Ribosomal protein L11 (COG0080): DBAC_RS13915 (WP_015774950.1, 140 aa)
- RplL, Ribosomal protein L7/L12 (COG0222): DBAC_RS13900 (WP_015774947.1, 127 aa)
- RplM, Ribosomal protein L13 (COG0102): DBAC_RS00245 (WP_012805264.1, 142 aa)
- RplN, Ribosomal protein L14 (COG0093): DBAC_RS13810 (WP_015774929.1, 122 aa)
- RplO, Ribosomal protein L15 (COG0200): DBAC_RS13770 (WP_015774920.1, 148 aa)
- RplP, Ribosomal protein L16/L10AE (COG0197): DBAC_RS13825 (WP_015774932.1, 135 aa)
- RplQ, Ribosomal protein L17 (COG0203): DBAC_RS13735 (WP_015774913.1, 138 aa)
- RplR, Ribosomal protein L18 (COG0256): DBAC_RS19150 (WP_015774923.1, 117 aa)
- RplS, Ribosomal protein L19 (COG0335): DBAC_RS16540 (WP_015775468.1, 115 aa)
- RplT, Ribosomal protein L20 (COG0292): DBAC_RS14980 (WP_015775158.1, 117 aa)
- RplU, Ribosomal protein L21 (COG0261): DBAC_RS17100 (WP_015775576.1, 103 aa)
- RplV, Ribosomal protein L22 (COG0091): DBAC_RS13835 (WP_015774934.1, 110 aa)
- RplW, Ribosomal protein L23 (COG0089): DBAC_RS13850 (WP_015774937.1, 96 aa)
- RplX, Ribosomal protein L24 (COG0198): DBAC_RS13805 (WP_015774928.1, 109 aa)
- RplY, Ribosomal protein L25 (general stress protein Ctc) (COG1825): DBAC_RS03460 (WP_015772897.1, 196 aa)
- RpmA, Ribosomal protein L27 (COG0211): DBAC_RS17105 (WP_015775577.1, 88 aa)
- RpmB, Ribosomal protein L28 (COG0227): DBAC_RS00360 (WP_012805287.1, 66 aa)
- RpmC, Ribosomal protein L29 (COG0255): DBAC_RS13820 (WP_015774931.1, 67 aa)
- RpmD, Ribosomal protein L30/L7E (COG1841): DBAC_RS13775 (WP_015774921.1, 56 aa)
- RpmE, Ribosomal protein L31 (COG0254): DBAC_RS13970 (WP_015774957.1, 69 aa)
- RpmF, Ribosomal protein L32 (COG0333): DBAC_RS00350 (WP_012805285.1, 59 aa)
- RpmG, Ribosomal protein L33 (COG0267): DBAC_RS18540 (WP_081434452.1, 49 aa)
- RpmH, Ribosomal protein L34 (COG0230): DBAC_RS18550 (WP_015775318.1, 45 aa)
- RpmI, Ribosomal protein L35 (COG0291): DBAC_RS14985 (WP_015775159.1, 66 aa)
- RpmJ, Ribosomal protein L36 (COG0257): DBAC_RS18525 (WP_081434451.1, 37 aa)
